# Glycine, serine and threonine metabolism - Jeotgalibaca dankookensis
KEGG pathway jda00260
Organism: Jeotgalibaca dankookensis (Prokaryotes > Bacteria > Bacilli > Jeotgalibaca)
Projected from a reference pathway through KEGG orthologs, so not all of it need apply to this organism.
Class: Metabolism > Amino acid metabolism

Glycine cleavage system (module M00621, complete in this genome)
1. Glycine + Lipoylprotein <=> [Protein]-S8-aminomethyldihydrolipoyllysine + CO2 (R03425, EC 1.4.4.2). Catalysed by glycine cleavage system P protein (glycine dehydrogenase) subunit 1: gcvPA (BW727_101198); glycine cleavage system P protein (glycine dehydrogenase) subunit 2: gcvPB (BW727_101197).
2. [Protein]-S8-aminomethyldihydrolipoyllysine + Tetrahydrofolate <=> Dihydrolipoylprotein + 5,10-Methylenetetrahydrofolate + Ammonia (R04125, EC 2.1.2.10). Catalysed by glycine cleavage system T protein (aminomethyltransferase): gcvT (BW727_101200).
3. Dihydrolipoylprotein => Lipoylprotein. Dihydrolipoylprotein + NAD+ <=> Lipoylprotein + NADH + H+ (R03815, EC 1.8.1.4). Catalysed by dihydrolipoyl dehydrogenase: pdhD (BW727_100510), lpd (BW727_101906).
4. From the substrate of step 2: Glycine + Tetrahydrofolate => Ammonia + 5,10-Methylenetetrahydrofolate. Glycine + Tetrahydrofolate + NAD+ <=> 5,10-Methylenetetrahydrofolate + Ammonia + CO2 + NADH + H+ (R01221, EC 1.4.1.27). Catalysed by glycine cleavage system P protein (glycine dehydrogenase) subunit 1: gcvPA; glycine cleavage system P protein (glycine dehydrogenase) subunit 2: gcvPB; dihydrolipoyl dehydrogenase: pdhD, lpd; glycine cleavage system T protein (aminomethyltransferase): gcvT; glycine cleavage system H protein: BW727_101032, gcvH (BW727_101199).

Threonine biosynthesis, aspartate => homoserine => threonine (module M00018, partly present)
1. L-Aspartate => 4-Phospho-L-aspartate. Reaction R00480. No gene is listed for this step.
2. 4-Phospho-L-aspartate => L-Aspartate 4-semialdehyde. L-Aspartate 4-semialdehyde + Orthophosphate + NADP+ <=> 4-Phospho-L-aspartate + NADPH + H+ (R02291, EC 1.2.1.11). Catalysed by aspartate-semialdehyde dehydrogenase: asd (BW727_100528).
3. L-Aspartate 4-semialdehyde <=> L-Homoserine. L-Homoserine + NAD+ <=> L-Aspartate 4-semialdehyde + NADH + H+ (R01773, EC 1.1.1.3). Catalysed by homoserine dehydrogenase: hom_1 (BW727_100422). Alternatively: L-Homoserine + NADP+ <=> L-Aspartate 4-semialdehyde + NADPH + H+ (R01775, EC 1.1.1.3). Catalysed by homoserine dehydrogenase: hom_1.
4. L-Homoserine => O-Phospho-L-homoserine. ATP + L-Homoserine <=> ADP + O-Phospho-L-homoserine (R01771, EC 2.7.1.39). Catalysed by homoserine kinase: thrB_1 (BW727_100424).
5. O-Phospho-L-homoserine => L-Threonine. O-Phospho-L-homoserine + H2O <=> L-Threonine + Orthophosphate (R01466, EC 4.2.3.1). Catalysed by threonine synthase: thrC (BW727_101328).

Further reactions
- Glycine <=> L-Serine. 5,10-Methylenetetrahydrofolate + Glycine + H2O <=> Tetrahydrofolate + L-Serine (R00945, EC 2.1.2.1). Catalysed by glycine hydroxymethyltransferase: glyA (BW727_101104).
- D-Serine <=> Pyruvate. D-Serine <=> Pyruvate + Ammonia (R00221, EC 4.3.1.18). Catalysed by D-serine dehydratase: dsdA (BW727_101612).
- 2-Phospho-D-glycerate <=> 3-Phospho-D-glycerate (R01518, EC 5.4.2.12). Catalysed by 2,3-bisphosphoglycerate-independent phosphoglycerate mutase: gpmI (BW727_101084).

Modules complete in this genome
- Glycine cleavage system (M00621)
